gibberellin biosynthesis I (non C-3, non C-13 hydroxylation)

Organism: Zostera marina
Source: ZmarinaCyc enzyme list, placed on PMN pathways by enzyme name (computationally predicted pathway/genome database)

Reaction steps:
1. gibberellin A12 + 2-oxoglutarate + dioxygen => gibberellin A15 (open lactone form) + succinate + CO2 (EC 1.14.11; RXN1F-162)
   enzyme: (gibberellin-12), 2-oxoglutarate:oxygen oxidoreductase, encoded by Zosma06g00950, Zosma06g29460
2. gibberellin A15 (open lactone form) + dioxygen + 2-oxoglutarate => gibberellin A24 + H2O + CO2 + succinate (EC 1.14.11; RXN1F-163)
   enzyme: (gibberellin-15), 2-oxoglutarate:oxygen oxidoreductase, encoded by Zosma06g00950, Zosma06g29460
3. gibberellin A24 + dioxygen + 2-oxoglutarate => H+ + gibberellin A9 + 2 CO2 + succinate (EC 1.14.11; RXN1F-164)
   enzyme: (gibberellin-24), 2-oxoglutarate:oxygen oxidoreductase, encoded by Zosma03g24360, Zosma06g00950, Zosma01g38260, Zosma06g19460, Zosma04g23480, Zosma06g29460
4. gibberellin A9 + 2-oxoglutarate + dioxygen => gibberellin A4 + succinate + CO2 (EC 1.14.11; RXN1F-165)
   no enzyme is linked to this step in the database
5. gibberellin A24 + 2-oxoglutarate + dioxygen => H+ + gibberellin A25 + CO2 + succinate (EC 1.14.11; RXN1F-99)
   no enzyme is linked to this step in the database
   follows step 2
6. gibberellin A25 + 2-oxoglutarate + dioxygen => gibberellin A13 + succinate + CO2 (EC 1.14.11; RXN-6541)
   no enzyme is linked to this step in the database
7. gibberellin A24 + 2-oxoglutarate + dioxygen => gibberellin A36 + succinate + CO2 (EC 1.14.11; RXN-6523)
   no enzyme is linked to this step in the database
   follows step 2

Genes (6): Zosma06g00950, Zosma06g29460, Zosma03g24360, Zosma01g38260, Zosma06g19460, Zosma04g23480

Identifier: PWY-5070
Synonyms: gibberellin biosynthesis I (late C-3 hydroxylation); gibberellin biosynthesis I (late C-13 hydroxylation)
Pathway class: Gibberellin biosynthesis
Linked pathways: gibberellin A12 -> GA12 biosynthesis
Evidence in the reference record: experimental
References: PMID 5638147, 11986764, 15075394

Summary (from the reference record of this pathway):
General Information: At the time of this review, 136 fully characterized gibberellins (starting with GA1 [PMID 5638147]) have been identified in more than a hundred vascular plant species, seven bacteria and seven fungi [PMID 11986764]. Of these gibberellins only a few have biological activity. Many of the GAs identified early in the history of the discovery of these hormones are the ones which possess the highest biological activity. These include GA1, GA3, GA4, GA5, GA6 and GA7. GA1 is the most active GA for stem elongation in Zea mays and Pisum sativum, while GA4 is the most active GA in Cucurbitaceae and in Arabidopsis thaliana. GA3 (gibberellic acid), on the other hand, has been identified in more than 40 plants and is the major GA in the fungus Gibberella fujikuroi. GA3 is used commercially to promote seed germination, stem elongation and fruit growth. In Lolium, GA5 and GA6 have been shown to enhance flowering, whilst GA1 and GA4 enhanced stem elongation [PMID 12475622]. Gibberellins are diterpenes which, in higher plants, are synthesized in the plastids from glyceraldehyde-3-phosphate and pyruvate via the isopentenyl diphosphate (IPP). They all have either 19 or 20 carbon units grouped into either four or five ring systems (see C20 skeleton and C19 skeleton, respectively). The fifth ring is a lactone ring. GAs containing a tetracyclic ent-gibberellane structure (C20 skeleton) are called C20-GAs, whereas GAs containing a pentacyclic 20-nor-ent-gibberellane structure (C19 skeleton) are called C19-GAs. C20-GAs do not usually have biological activity but can be metabolized to active C19-GAs (note that not all C19-GAs are bioactive). Gibberellins are believed to be synthesized in young tissues of the shoot and also the developing seed. It is uncertain whether young root tissues also produce gibberellins. There is also some evidence that leaves may be the source of some biosynthesis. Active gibberellins show many physiological effects, each depending on the type of gibberellin present as well as the species of plant. Some of the physiological processes stimulated by gibberellins are: i) stimulation of stem elongation by stimulating cell division and elongation, ii) stimulation of bolting/flowering in response to long days, iii) interruption of seed dormancy in plants requiring stratification or light to induce germination, iv) stimulation of enzyme production (α-amylases) in germinating cereal grains for mobilization of seed reserves, v) induction of maleness in dioecious flowers (sex expression), vi) parthenocarpic (seedless) fruit development, and vii) delay of senescence in leaves and citrus fruits. Certain commercial chemicals which are used to stunt growth do so in part because they block the synthesis of gibberellins. Some of these chemicals are phosphon D, amo-1618, cycocel, ancymidol and paclobutrazol (more inhibitors of GA biosynthesis can be found in ). During active growth, the plant will maintain giberellin homeostasis by metabolizing most gibberellins by rapid hydroxylation to inactive conjugates. Active gibberellin A3 is degraded much slower which helps to explain the symptoms observed in the disease bakanae caused by the rice pathogen Gibberella fujikuroi. This pathogen produces large amounts of GA3 which it secretes. Inactive conjugates might be stored or translocated via the phloem and xylem before their release (activation) at the proper time and in the proper tissue. This Pathways: GA12, the first true gibberellin is synthesized in plastids (see GA12 biosynthesis). It is then further oxidized in the cytosol to a wide range of gibberellins. Depending on the sequence of hydroxylation at the 3β- and 13-positions, parallel pathways branch from GA12 to the C19-GAs, the number and prevalence of these branch pathways varying from species to species. The presence of the non 3, 13-hydroxylation branch pathway (also known as late 3, 13-hydroxylation), a pathway originating from GA12 and leading to the hydroxylated C19 GA4 has been demonstrated in many species including rice, wheat and Arabidopsis thaliana [PMID 15075394, 16160850, 2236013]. Enzymes: The reactions of this pathway are catalyzed by 2-oxoglutarate-dependent dioxygenases. The first enzyme, gibberellin 20-oxidase, catalyzes the removal of C-20, thereby forming the C19-skeleton in GA4. This enzyme performs the sequential oxidation of C-20 to the alcohol and aldehyde, followed by the removal of the C atom through formation of the 4, 10-lactone ring. The alcohol intermediate (GA15) must be in its open lactone form (free alcohol) to be catalyzed by the enzyme. It is however extracted from plants in its closed δ-lactone form (gibberellin A15 (closed lactone form)) which is no longer oxidized by GA20-oxidases. Although it is not certain whether this form occurs naturally in planta or is an artifact of the extraction procedure, it is interesting to note that spinach cell-free extracts contain an enzyme able to catalyze the conversion of the δ-lactone form to its free alcohol form. Additional oxidation reactions leading to the formation of growth-active GAs such as GA4 are performed by gibberellin 3-oxidases which, depending on the species, are varyingly regiospecific.
